EMBL GEMs Pannonibacter phragmitetus 31801: Aromatic Compound degradation
Organism: Pannonibacter phragmitetus 31801
9 reactions and 9 genes.
The model file names no subsystems; reactions are grouped by the subsystem or pathway that their identifiers have in BiGG, VMH, KEGG or MetaCyc, so a group may be only a fragment of its pathway.

- CoA + 4 H+ + O-Succinylbenzoyl-CoA <-> Succinyl-CoA + Benzoyl-CoA in the cytosol. Benzoylsuccinyl-CoA thiolase, no gene assigned.
- 4 H+ + Succinyl-CoA + Benzoate <-> Succinate + Benzoyl-CoA in the cytosol. Succinyl:benzoate CoA transferase, encoded by WP_058897920.1.
- 4-Hydroxybenzoate + Succinyl-CoA <-> Succinate + 4 hydroxybenoyl CoA in the cytosol. Succinyl:4-hydroxybenzoate CoA transferase, encoded by WP_058897920.1.
- 6 H+ + 4 hydroxybenoyl CoA + Ferredoxin (reduced form 4:2) -> H2O + Benzoyl-CoA + Ferredoxin (oxidized form 4:2) in the cytosol. 4-hydroxybenzoylCoA reducatse, encoded by WP_058901023.1 and WP_058901024.1 and WP_082676214.1.
- NAD+ + Benzyl alcohol <-> H+ + NADH + Benzaldehyde in the cytosol. Benzyl alcohol dehydrogenase (EC 1.1.1.90), encoded by WP_058900799.1.
- H2O + NAD+ + Benzaldehyde -> 2 H+ + NADH + Benzoate in the cytosol. Benzaldehyde dehydrogenase (EC 1.2.1.29), encoded by WP_058899724.1 or WP_058900956.1.
- ATP + CoA + 4 H+ + Benzoate -> AMP + Diphosphate + Benzoyl-CoA in the cytosol. Benzoate CoA ligase (EC 6.2.1.25), encoded by WP_058900889.1.
- H2O + NAD+ + 4-Hydroxybenzaldehyde -> 4-Hydroxybenzoate + 2 H+ + NADH in the cytosol. VNDH 2 (EC 1.2.1.64), encoded by WP_058900146.1 or WP_058900956.1.
- 4-Hydroxybenzoate + ATP + CoA -> AMP + Diphosphate + 4 hydroxybenoyl CoA in the cytosol. 4-hydroxybenzoate--coenzyme A ligase (EC 6.2.1.27), encoded by WP_058900889.1.